# Fsaf1
Organism: Mus musculus (translated from human by orthology)
Identifier: Q8CIL4
Protein name: 40S small subunit processome assembly factor 1

Regulation collected from pathway and interaction resources:
Phosphorylation at Thr53 by Mtor [PhosphoSite]
Phosphorylation at Ser67 by Mtor [PhosphoSite]